Urea cycle in Bacillus salacetis

Class: Nitrogen metabolism. Proteins placed by automatic annotation (unreviewed entries).

Sub-pathway: L-ornithine and urea from L-arginine
Step 1 of 1: arginase (EC 3.5.3.1). Genes: rocF (D3H55_22750, A0A3A1QNM1)
  L-arginine + H2O = urea + L-ornithine [RHEA:20569]
